Type VI secretion system in Candidatus Electrothrix communis

Genome GCA_030644725.1 (Thermodesulfobacteriota); 14 of 25 orthologous groups present.

- TssA, Type VI secretion system cap component TssA/VasJ/EvfE, contains ImpA_N domain (COG3515): QTN59_09955 (WLE99144.1, 537 aa)
- TssB, Type VI secretion system sheath component TssB/VipA/Hcp2 (COG3516): QTN59_09950 (WLE99143.1, 162 aa)
- TssC, Type VI secretion system sheath component TssC/VipB (COG3517): QTN59_09945 (WLE99142.1, 499 aa)
- TssD, Type VI secretion system tube protein TssD/Hcp (COG3157): QTN59_09940 (WLE99141.1, 162 aa)
- TssE, Type VI secretion system baseplate component TssE (COG3518): QTN59_09935 (WLE99140.1, 137 aa)
- TssF, Type VI secretion system baseplate component TssF/VasA (COG3519): QTN59_09930 (WLE99139.1, 577 aa)
- TssG, Type VI secretion system baseplate component TssG (COG3520): QTN59_09925 (WLE99138.1, 343 aa)
- TssI, Type VI secretion system spike component VgrG/TssI (COG3501): QTN59_04260 (WLE98050.1, 220 aa), QTN59_09915 (WLE99136.1, 676 aa), QTN59_13830 (WLE95753.1, 595 aa)
- TssJ, Type VI secretion system outer membrane lipoprotein TssJ/VasD/EvfM/SciN (COG3521): QTN59_09975 (WLE99148.1, 175 aa)
- TssK, Type VI secretion system baseplate component TssK/ImpJ/VasE (COG3522): QTN59_09970 (WLE99147.1, 462 aa)
- TssL, Type VI secretion system membrane component TssL/VasF/DotU (COG3455): QTN59_09965 (WLE99146.1, 225 aa)
- TssM, Type VI secretion system membrane component TssM/ImcF/VasK (COG3523): QTN59_09960 (WLE99145.1, 1269 aa)
- Fha1, Type VI secretion system component, contains N-terminal FHA domain (COG3456): QTN59_09980 (WLE99149.1, 248 aa)
- PAAR, Type VI secretion system tip component, contains N-terminal Pro-Ala-Ala-Arg (PAAR) domain (COG4104): QTN59_13835 (WLE95754.1, 99 aa)
Not found in this genome: TssN (COG6047), TssO (COG6048), TagF (COG3913), TagJ (COG4455), TagO (COG6040), Tai4 (COG6045), Tsi6 (COG6042), Tsi6 (COG6043), TsiV (COG6046), Tae4 (COG6044), VasL (COG6041)
